A KEGG organism pathway
Organism: Mycobacterium hainanense (Prokaryotes > Bacteria > Actinomycetota > Mycobacterium)
Projected from a reference pathway through KEGG orthologs, so not all of it need apply to this organism.
Only part of this genome's gene assignments is listed here.

[Genes]
eno (ACEL92_06220): enolase 1/2/3 [K01689; EC 4.2.1.11]
rho (ACEL92_07665): transcription termination factor Rho [K03628]
dnaK (ACEL92_24675): molecular chaperone DnaK [K04043]
groL (ACEL92_22260): chaperonin GroEL [K04077; EC 5.6.1.7]
groL (ACEL92_24120): chaperonin GroEL [K04077; EC 5.6.1.7]
ACEL92_08840: Rne/Rng family ribonuclease [K08300; EC 3.1.26.12]
ACEL92_17805: ribonuclease J [K12574; EC 3.1.-.-]
ppk2 (ACEL92_21295): polyphosphate kinase [K22468; EC 2.7.4.34]

This pathway is RNA degradation - Mycobacterium hainanense.
KEGG pathway mhaf03018
Class: Genetic Information Processing > Folding, sorting and degradation
